# Riboflavin metabolism - Candidatus Nitrosopelagicus brevis
KEGG pathway nbv00740
Organism: Candidatus Nitrosopelagicus brevis (Prokaryotes > Archaea > Nitrososphaerota > Nitrosopelagicus)
Derived from the reference map by orthology, which does not show that the pathway is active here.
Class: Metabolism > Metabolism of cofactors and vitamins

## Riboflavin biosynthesis, fungi, GTP => riboflavin/FMN/FAD (module M00911, partly present)
1. GTP => 2,5-Diamino-6-(5-phospho-D-ribosylamino)pyrimidin-4(3H)-one. Reaction R00425. No gene is listed for this step.
2. 2,5-Diamino-6-(5-phospho-D-ribosylamino)pyrimidin-4(3H)-one => 2,5-Diamino-6-(5-phospho-D-ribitylamino)pyrimidin-4(3H)-one. 2,5-Diamino-6-(5-phospho-D-ribosylamino)pyrimidin-4(3H)-one + NADH + H+ <=> 2,5-Diamino-6-(5-phospho-D-ribitylamino)pyrimidin-4(3H)-one + NAD+ (R09375, EC 1.1.1.302). Catalysed by 2,5-diamino-6-(ribosylamino)-4(3H)-pyrimidinone 5'-phosphate reductase: T478_1325. Alternatively: 2,5-Diamino-6-(5-phospho-D-ribosylamino)pyrimidin-4(3H)-one + NADPH + H+ <=> 2,5-Diamino-6-(5-phospho-D-ribitylamino)pyrimidin-4(3H)-one + NADP+ (R09376, EC 1.1.1.302). Catalysed by 2,5-diamino-6-(ribosylamino)-4(3H)-pyrimidinone 5'-phosphate reductase: T478_1325.
3. 2,5-Diamino-6-(5-phospho-D-ribitylamino)pyrimidin-4(3H)-one => 5-Amino-6-(5'-phospho-D-ribitylamino)uracil. Reaction R09377. No gene is listed for this step.
4. 5-Amino-6-(5'-phospho-D-ribitylamino)uracil => 5-Amino-6-(1-D-ribitylamino)uracil. Reaction R07280. No gene is listed for this step.
5. New starting compound: D-Ribulose 5-phosphate => L-3,4-Dihydroxybutan-2-one 4-phosphate. D-Ribulose 5-phosphate <=> L-3,4-Dihydroxybutan-2-one 4-phosphate + Formate (R07281, EC 4.1.99.12). Catalysed by 3,4-dihydroxy 2-butanone 4-phosphate synthase: ribB (T478_1330).
6. 5-Amino-6-(1-D-ribitylamino)uracil + L-3,4-Dihydroxybutan-2-one 4-phosphate => 6,7-Dimethyl-8-(D-ribityl)lumazine. 5-Amino-6-(1-D-ribitylamino)uracil + L-3,4-Dihydroxybutan-2-one 4-phosphate <=> 6,7-Dimethyl-8-(D-ribityl)lumazine + 2 H2O + Orthophosphate (R04457, EC 2.5.1.78). Catalysed by 6,7-dimethyl-8-ribityllumazine synthase: ribH (T478_1329).
7. 6,7-Dimethyl-8-(D-ribityl)lumazine => Riboflavin. 2 6,7-Dimethyl-8-(D-ribityl)lumazine <=> Riboflavin + 5-Amino-6-(1-D-ribitylamino)uracil (R00066, EC 2.5.1.9). Catalysed by riboflavin synthase: ribE (T478_1331).
8. Riboflavin => FMN. Reaction R00549. No gene is listed for this step.
9. FMN => FAD. ATP + FMN <=> Diphosphate + FAD (R00161, EC 2.7.7.2). Catalysed by FAD synthetase: T478_1054.

## Further reactions
GTP => 2-Amino-5-formylamino-6-(5-phospho-D-ribosylamino)pyrimidin-4(3H)-one. GTP + 3 H2O <=> 2-Amino-5-formylamino-6-(5-phospho-D-ribosylamino)pyrimidin-4(3H)-one + 2 Orthophosphate (R07306, EC 3.5.4.29). Catalysed by GTP cyclohydrolase IIa: T478_1328.
Riboflavin => FMN. CTP + Riboflavin <=> CDP + FMN (R08574, EC 2.7.1.161). Catalysed by riboflavin kinase, archaea type: T478_1053.
Reduced FMN => Dimethylbenzimidazole. Reduced FMN + Oxygen <=> Dimethylbenzimidazole + D-Erythrose 4-phosphate + H2O (R09083, EC 1.13.11.79). Catalysed by 5,6-dimethylbenzimidazole synthase: bluB (T478_1447).
Dimethylallyl phosphate + Reduced FMN => Prenylated FMNH2. Dimethylallyl phosphate + Reduced FMN <=> Prenylated FMNH2 + Orthophosphate (R11225, EC 2.5.1.129). Catalysed by flavin prenyltransferase: bsdB (T478_0672).
Dimethylallyl diphosphate => Dimethylallyl phosphate. Dimethylallyl diphosphate + H2O <=> Dimethylallyl phosphate + Orthophosphate (R12896, EC 3.6.1.-). Catalysed by ADP-ribose diphosphatase: T478_1429.
